Organism: Desulfobaculum xiamenense. Proteins placed by automatic annotation (unreviewed entries).

Sub-pathway: L-glutamate 5-semialdehyde from L-glutamate
Step 1 of 2: glutamate 5-kinase (EC 2.7.2.11). Genes: proB (GGQ74_002612, A0A846QL64)
  L-glutamate + ATP = L-glutamyl 5-phosphate + ADP [RHEA:14877]
Step 2 of 2: glutamate-5-semialdehyde dehydrogenase (EC 1.2.1.41). Genes: proA (GGQ74_001049, A0A846QRW5)
  L-glutamate 5-semialdehyde + phosphate + NADP(+) = L-glutamyl 5-phosphate + NADPH + H(+) [RHEA:19541]

Sub-pathway: L-proline from L-glutamate 5-semialdehyde
Step 1 of 1: pyrroline-5-carboxylate reductase (EC 1.5.1.2). Genes: proC (GGQ74_000778, A0A846QFN6)
  L-proline + NAD(+) = (S)-1-pyrroline-5-carboxylate + NADH + 2 H(+) [RHEA:14105]
  L-proline + NADP(+) = (S)-1-pyrroline-5-carboxylate + NADPH + 2 H(+) [RHEA:14109]

Pathway: L-proline biosynthesis (amino-acid biosynthesis) in Desulfobaculum xiamenense.
